LPS lipid A biosynthesis in Hyunsoonleella pacifica

Class: Bacterial outer membrane biogenesis. Proteins placed by automatic annotation (unreviewed entries).

Member: UDP-3-O-(3-hydroxymyristoyl)glucosamine N-acyltransferase (EC 2.3.1.191). Genes: lpxD (EYD46_05085, A0A4Q9FR13)
  a UDP-3-O-[(3R)-3-hydroxyacyl]-alpha-D-glucosamine + a (3R)-hydroxyacyl-[ACP] = a UDP-2-N,3-O-bis[(3R)-3-hydroxyacyl]-alpha-D-glucosamine + holo-[ACP] + H(+) [RHEA:53836]
